NAD biosynthesis in Pseudactinotalea HY158

Genome GCF_009660225.1 (Actinomycetota); 4 of 9 orthologous groups present.

- PncB, Nicotinate phosphoribosyltransferase (COG1488; EC 6.3.4.21): GCE65_RS12315 (WP_153878603.1, 450 aa)
  5-phospho-alpha-D-ribose 1-diphosphate + nicotinate + ATP + H2O = nicotinate beta-D-ribonucleotide + ADP + phosphate + diphosphate
- NadD, Nicotinate mononucleotide adenylyltransferase (COG1057; EC 2.7.7.18): GCE65_RS09925 (WP_228759888.1, 210 aa)
  nicotinate beta-D-ribonucleotide + ATP + H(+) = deamido-NAD(+) + diphosphate
- NadE, NAD+ synthase (COG0171; EC 6.3.1.5): GCE65_RS02485 (WP_153877260.1, 326 aa), GCE65_RS07645 (WP_153877965.1, 274 aa)
  deamido-NAD(+) + NH4(+) + ATP = AMP + diphosphate + NAD(+) + H(+)
- PncC, Nicotinamide mononucleotide deamidase (COG1546; EC 3.5.1.42): GCE65_RS10370 (WP_153878334.1, 160 aa)
  beta-nicotinamide D-ribonucleotide + H2O = nicotinate beta-D-ribonucleotide + NH4(+)
Not found in this genome: NadB (COG0029), NadA (COG0379), NadC (COG0157), NadR (COG1056), NadR3 (COG3172)
